A KEGG organism pathway
Organism: Loigolactobacillus coryniformis subsp. torquens (Prokaryotes > Bacteria > Bacilli > Loigolactobacillus)
Genes are placed on KEGG's reference pathway by orthology. The organism may not use every step.

## Reactions
- L-Aspartate => 4-Phospho-L-aspartate. ATP + L-Aspartate <=> ADP + 4-Phospho-L-aspartate (R00480, EC 2.7.2.4). Catalysed by aspartate kinase: LC20004_06435.
- Pyruvate + L-Aspartate 4-semialdehyde => (2S,4S)-4-Hydroxy-2,3,4,5-tetrahydrodipicolinate. L-Aspartate 4-semialdehyde + Pyruvate <=> (2S,4S)-4-Hydroxy-2,3,4,5-tetrahydrodipicolinate + H2O (R10147, EC 4.3.3.7). Catalysed by 4-hydroxy-tetrahydrodipicolinate synthase: LC20004_06735.
- (2S,4S)-4-Hydroxy-2,3,4,5-tetrahydrodipicolinate => 2,3,4,5-Tetrahydrodipicolinate. 2,3,4,5-Tetrahydrodipicolinate + NAD+ + H2O <=> (2S,4S)-4-Hydroxy-2,3,4,5-tetrahydrodipicolinate + NADH + H+ (R04198, EC 1.17.1.8). Catalysed by 4-hydroxy-tetrahydrodipicolinate reductase: LC20004_07715.
- (2S,4S)-4-Hydroxy-2,3,4,5-tetrahydrodipicolinate => 2,3,4,5-Tetrahydrodipicolinate. 2,3,4,5-Tetrahydrodipicolinate + NADP+ + H2O <=> (2S,4S)-4-Hydroxy-2,3,4,5-tetrahydrodipicolinate + NADPH + H+ (R04199, EC 1.17.1.8). Catalysed by 4-hydroxy-tetrahydrodipicolinate reductase: LC20004_07715.

## Other genes on the map
- LC20004_09205: aspartate-semialdehyde dehydrogenase [K00133; EC 1.2.1.11]

The pathway described above: Monobactam biosynthesis - Loigolactobacillus coryniformis subsp. torquens
KEGG pathway lcy00261
Class: Metabolism > Biosynthesis of other secondary metabolites

Monobactams are beta-lactam antibiotics containing a monocyclic beta-lactam nucleus, which is structurally different from penicillin and cephalosporin core structures with another fused ring. This diagram shows biosynthesis of nocardicin A, a naturally occurring monobactam, via the pentapeptide formed by condensation of L-4-hydroxyphenylglycine (L-pHPG), L-arginine and L-serine. Other naturally occurring monobactams are also shown but the biosynthetic pathway is not yet fully characterized. Sulfazecin and other 3-aminomonobactamic acid derivatives are derived from serine or threonine, and tabtoxinine-beta-lactam is a phytotoxin. Aztreonam, a synthetic monobactam originally isolated as SQ 26,180 from Chromobacterium violaceum, is the first clinically used monobactam.
